# Cell cycle organisation > cell cycle control > cyclin-dependent regulation > cyclin-dependent protein kinase complex > catalytic component CDKG

Organism: Lactuca sativa
Source: MapMan bin assignment (PLAZA 5.0)

Genes assigned to this bin (2):
- Lsat_1_v5_gn_8_149701
- Lsat_1_v5_gn_4_76420

Identifier: 13.1.1.2.7
Parent bin: Cell cycle organisation > cell cycle control > cyclin-dependent regulation > cyclin-dependent protein kinase complex
